Organism: Qipengyuania atrilutea. Proteins placed by automatic annotation (unreviewed entries).

Member: trehalose-phosphatase (EC 3.1.3.12). Genes: otsB (HUV48_03900, A0A850H1Q0)
  alpha,alpha-trehalose 6-phosphate + H2O = alpha,alpha-trehalose + phosphate [RHEA:23420]
Other members. Genes: treZ (HUV48_06945, A0A850H247)

Pathway: trehalose biosynthesis (glycan biosynthesis) in Qipengyuania atrilutea.
